Organism: Utricularia gibba
Source: MapMan bin assignment (PLAZA 5.0)

Citrate synthase (1):
unitig_746.g26658

Aconitase (3):
unitig_85.g27306, unitig_699.g19618, unitig_0.g747

Isocitrate lyase (2):
unitig_899.g15246, unitig_899.g15245

Malate synthase (1):
unitig_21.g20324

Peroxisomal NAD-dependent malate dehydrogenase (1):
unitig_0.g490

MapMan bin: Lipid metabolism > lipid degradation > fatty acid degradation > glyoxylate cycle
Identifier: 5.7.3.6
Parent bin: Lipid metabolism > lipid degradation > fatty acid degradation
Child terms with annotated genes: Lipid metabolism > lipid degradation > fatty acid degradation > glyoxylate cycle > citrate synthase (1); Lipid metabolism > lipid degradation > fatty acid degradation > glyoxylate cycle > aconitase (3); Lipid metabolism > lipid degradation > fatty acid degradation > glyoxylate cycle > isocitrate lyase (2); Lipid metabolism > lipid degradation > fatty acid degradation > glyoxylate cycle > malate synthase (1); Lipid metabolism > lipid degradation > fatty acid degradation > glyoxylate cycle > peroxisomal NAD-dependent malate dehydrogenase (1)
